IMP biosynthesis via salvage pathway in Microcella frigidaquae

Class: Purine metabolism. Proteins placed by automatic annotation (unreviewed entries).

Sub-pathway: IMP from hypoxanthine
Step 1 of 1: hypoxanthine phosphoribosyltransferase (EC 2.4.2.8). Genes: BJ959_001714 (A0A840XNN8)
  IMP + diphosphate = hypoxanthine + 5-phospho-alpha-D-ribose 1-diphosphate [RHEA:17973]
  GMP + diphosphate = guanine + 5-phospho-alpha-D-ribose 1-diphosphate [RHEA:25424]
